Sulfur metabolism - Pseudodesulfovibrio cashew
KEGG pathway psel00920
Organism: Pseudodesulfovibrio cashew (Prokaryotes > Bacteria > Thermodesulfobacteriota > Pseudodesulfovibrio)
Derived from the reference map by orthology, which does not show that the pathway is active here.
Class: Metabolism > Energy metabolism

[Dissimilatory sulfate reduction, sulfate => H2S (module M00596, complete in this genome)]
Step 1: Sulfate <=> Adenylyl sulfate. ATP + Sulfate <=> Diphosphate + Adenylyl sulfate (R00529, EC 2.7.7.4). Catalysed by sulfate adenylyltransferase: sat (GM415_07080).
Step 2: Adenylyl sulfate <=> Sulfite. AMP + Sulfite + FAD <=> Adenylyl sulfate + FADH2 (R08553, EC 1.8.99.2). Catalysed by adenylylsulfate reductase, subunit A: GM415_07090; adenylylsulfate reductase, subunit B: aprB (GM415_07085).
Step 3: Sulfite <=> Protein-trisulfide. Protein-trisulfide + NAD+ + 3 H2O <=> Protein dithiol + Sulfite + NADH + H+ (R00861, EC 1.8.1.22). Catalysed by dissimilatory sulfite reductase alpha subunit: dsrA (GM415_02170); dissimilatory sulfite reductase beta subunit: dsrB (GM415_02165).
Step 4: Protein-trisulfide <=> Hydrogen sulfide. Hydrogen sulfide + Protein dithiol + 2 p-Benzoquinone <=> Protein-trisulfide + 2 Hydroquinone (R13227, EC 1.8.5.10). Catalysed by [DsrC]-trisulfide reductase subunit M: GM415_06580; [DsrC]-trisulfide reductase subunit K: GM415_06575; [DsrC]-trisulfide reductase subunit J: GM415_06570; [DsrC]-trisulfide reductase subunit O: GM415_06565; [DsrC]-trisulfide reductase subunit P: GM415_06560.

[Cysteine biosynthesis, serine => cysteine (module M00021, complete in this genome)]
Step 1: L-Serine => O-Acetyl-L-serine. L-Serine + Acetyl-CoA <=> O-Acetyl-L-serine + CoA (R00586, EC 2.3.1.30). Catalysed by serine O-acetyltransferase: GM415_12315, GM415_14820.
Step 2: O-Acetyl-L-serine + Hydrogen sulfide => L-Cysteine. O-Acetyl-L-serine + Hydrogen sulfide <=> L-Cysteine + Acetate (R00897, EC 2.5.1.47). Catalysed by cysteine synthase: GM415_00485, cysK (GM415_14815).

[Assimilatory sulfate reduction, sulfate => H2S (module M00176, partly present)]
Step 1: Sulfate <=> Adenylyl sulfate. Reaction R00529 (sat), as in step 1 of module M00596.
Step 2: Adenylyl sulfate => 3'-Phosphoadenylyl sulfate. ATP + Adenylyl sulfate <=> ADP + 3'-Phosphoadenylyl sulfate (R00509, EC 2.7.1.25). Catalysed by adenylylsulfate kinase: cysC (GM415_02100), GM415_13295.
Step 3: 3'-Phosphoadenylyl sulfate => Sulfite. Thioredoxin + 3'-Phosphoadenylyl sulfate <=> Thioredoxin disulfide + Sulfite + Adenosine 3',5'-bisphosphate (R02021, EC 1.8.4.8). Catalysed by phosphoadenosine phosphosulfate reductase: GM415_01600.
Step 4: Sulfite <=> Hydrogen sulfide. Reaction R00858 or R00859. No gene is listed for this step.

[Further reactions]
* 3'-Phosphoadenylyl sulfate => Adenylyl sulfate. 3'-Phosphoadenylyl sulfate + H2O <=> Adenylyl sulfate + Orthophosphate (R00508, EC 3.1.3.7). Catalysed by bifunctional oligoribonuclease and PAP phosphatase NrnA: GM415_16350.
* Hydrogen sulfide => Polysulfide. n Hydrogen sulfide + n Quinone <=> Polysulfide + n Hydroquinone (R10152, EC 1.8.5.4). Catalysed by sulfide:quinone oxidoreductase: GM415_06460.
* Thiosulfate <=> Hydrogen sulfide + Sulfite. Thiosulfate + Menaquinol <=> Sulfite + Hydrogen sulfide + Menaquinone (R10149, EC 1.8.5.5). Catalysed by thiosulfate reductase / polysulfide reductase chain A: GM415_04510, GM415_09450; thiosulfate reductase electron transport protein: GM415_09455.
* L-Homoserine => O-Succinyl-L-homoserine. Succinyl-CoA + L-Homoserine <=> CoA + O-Succinyl-L-homoserine (R01777, EC 2.3.1.46). Catalysed by homoserine O-acetyltransferase/O-succinyltransferase: GM415_03510.
* Trithionate + HO- + NAD+ + 2 H2O <=> 3 HSO3- + NADH + H+ (R00295, EC 1.8.1.22). Catalysed by dissimilatory sulfite reductase alpha subunit: dsrA; dissimilatory sulfite reductase beta subunit: dsrB.

[Modules complete in this genome]
* Cysteine biosynthesis, serine => cysteine (M00021)
* Dissimilatory sulfate reduction, sulfate => H2S (M00596)
